Mannan Metabolism in Arenibacter certesii DSM 19833
Subsystem of EMBL GEMs Arenibacter certesii DSM 19833, a genome-scale metabolic model of Arenibacter certesii DSM 19833. It holds 3 reactions and 1 gene.
The model file names no subsystems; reactions are grouped by the subsystem or pathway that their identifiers have in BiGG, VMH, KEGG or MetaCyc, so a group may be only a fragment of its pathway.

1. Mannase (MANA3)
   H2O + Mannotetraose → D-Mannose + Mannotriose (beta-1,4)  (cytosol)
   Genes: WP_051315505.1

2. Mannase (MANA2)
   H2O + Mannotriose (beta-1,4) → D-Mannose + Mannobiose (beta-1,4)  (cytosol)
   Genes: WP_051315505.1

3. Mannase (MANA1)
   H2O + Mannobiose (beta-1,4) → 2 D-Mannose  (cytosol)
   Genes: WP_051315505.1